AGORA2 Brachyspira aalborgi PC4226IV: Glycine, serine, alanine, and threonine metabolism
Organism: Brachyspira aalborgi PC4226IV
11 reactions and 12 genes.

1. aspartate kinase, irreversible
   L-aspartate + ATP -> 4-Phospho-L-aspartate + ADP  (cytosol)
   Genes: Brachyspira_aalborgi_PC4226IV__.RAST.CDS.302

2. aspartate-semialdehyde dehydrogenase, EC 1.2.1.11
   L-Aspartate 4-semialdehyde + NADP+ + phosphate <-> 4-Phospho-L-aspartate + H+ + NADPH  (cytosol)
   Genes: Brachyspira_aalborgi_PC4226IV__.RAST.CDS.2220

3. Choline sulfate sulfohydrolase, EC 3.1.6.6
   Choline sulfate + H2O -> Choline + H+ + sulfate  (cytosol)
   Genes: Brachyspira_aalborgi_PC4226IV__.RAST.CDS.1259

4. homoserine dehydrogenase (NADH), EC 1.1.1.3
   L-homoserine + NAD+ <-> L-Aspartate 4-semialdehyde + H+ + NADH  (cytosol)
   Genes: Brachyspira_aalborgi_PC4226IV__.RAST.CDS.1282

5. homoserine dehydrogenase (NADPH), EC 1.1.1.3
   L-homoserine + NADP+ <-> L-Aspartate 4-semialdehyde + H+ + NADPH  (cytosol)
   Genes: Brachyspira_aalborgi_PC4226IV__.RAST.CDS.1282

6. homoserine kinase, EC 2.7.1.39
   ATP + L-homoserine -> ADP + H+ + O-phosphonato-L-homoserine(2-)  (cytosol)
   Genes: Brachyspira_aalborgi_PC4226IV__.RAST.CDS.829

7. Threonine Synthase, EC 4.2.3.1
   H2O + O-phosphonato-L-homoserine(2-) -> phosphate + L-threonine  (cytosol)
   Genes: Brachyspira_aalborgi_PC4226IV__.RAST.CDS.1621 or Brachyspira_aalborgi_PC4226IV__.RAST.CDS.1479

8. L-Threonine Deaminase, EC 4.3.1.19
   L-threonine -> 2-Oxobutanoate + Ammonium  (cytosol)
   Genes: Brachyspira_aalborgi_PC4226IV__.RAST.CDS.504

9. 3-Phospho-D-glycerateNAD+ 2-oxidoreductase, EC 1.1.1.95
   3-Phospho-D-glycerate + NAD+ <-> 3-phosphonatooxypyruvate(3-) + H+ + NADH  (cytosol)
   Genes: Brachyspira_aalborgi_PC4226IV__.RAST.CDS.1114

10. Phosphoserine Phosphatase (L-Serine), EC 3.1.3.3
   H2O + O-Phospho-L-serine -> phosphate + L-serine  (cytosol)
   Genes: Brachyspira_aalborgi_PC4226IV__.RAST.CDS.1115 or Brachyspira_aalborgi_PC4226IV__.RAST.CDS.43

11. Glycine Hydroxymethyltransferase, Reversible, EC 2.1.2.1
   L-serine + 5,6,7,8-Tetrahydrofolate <-> Glycine + H2O + 5,10-Methylenetetrahydrofolate  (cytosol)
   Genes: Brachyspira_aalborgi_PC4226IV__.RAST.CDS.2160

Genes: Brachyspira_aalborgi_PC4226IV__.RAST.CDS.2220, Brachyspira_aalborgi_PC4226IV__.RAST.CDS.302, Brachyspira_aalborgi_PC4226IV__.RAST.CDS.1259, Brachyspira_aalborgi_PC4226IV__.RAST.CDS.2160, Brachyspira_aalborgi_PC4226IV__.RAST.CDS.1282, Brachyspira_aalborgi_PC4226IV__.RAST.CDS.829, Brachyspira_aalborgi_PC4226IV__.RAST.CDS.1114, Brachyspira_aalborgi_PC4226IV__.RAST.CDS.1115, Brachyspira_aalborgi_PC4226IV__.RAST.CDS.43, Brachyspira_aalborgi_PC4226IV__.RAST.CDS.504, Brachyspira_aalborgi_PC4226IV__.RAST.CDS.1621, Brachyspira_aalborgi_PC4226IV__.RAST.CDS.1479